MapMan bin: Protein biosynthesis > organelle machinery > plastidial ribosome > small ribosomal subunit proteome > component psRPS17
Species: Brassica oleracea
Database: MapMan bin assignment (PLAZA 5.0)
Identifier: 17.7.2.2.17
Parent bin: Protein biosynthesis > organelle machinery > plastidial ribosome > small ribosomal subunit proteome

Genes assigned to this bin (2):
- BolC9t55874H
- BolC9t55875H
